Tetrahydrofolate interconversion in Faucicola osloensis

Class: One-carbon metabolism. Proteins placed by automatic annotation (unreviewed entries).

Member: glycine hydroxymethyltransferase (EC 2.1.2.1). Genes: glyA2 (NCTC10465_00268, A0A378Q754)
  (6R)-5,10-methylene-5,6,7,8-tetrahydrofolate + glycine + H2O = (6S)-5,6,7,8-tetrahydrofolate + L-serine [RHEA:15481]
Member: methylenetetrahydrofolate reductase (NADH) (EC 1.5.1.54); methylenetetrahydrofolate reductase [NAD(P)H] (EC 1.5.1.20). Genes: metF (NCTC10465_01459, A0A378QB95)
  (6S)-5-methyl-5,6,7,8-tetrahydrofolate + NAD(+) = (6R)-5,10-methylene-5,6,7,8-tetrahydrofolate + NADH + H(+) [RHEA:19821]
Member: methenyltetrahydrofolate cyclohydrolase (EC 3.5.4.9); methylenetetrahydrofolate dehydrogenase (NADP(+)) (EC 1.5.1.5). Genes: folD (NCTC10465_00907, A0A0X8K5S5)
  (6R)-5,10-methenyltetrahydrofolate + H2O = (6R)-10-formyltetrahydrofolate + H(+) [RHEA:23700]
  (6R)-5,10-methylene-5,6,7,8-tetrahydrofolate + NADP(+) = (6R)-5,10-methenyltetrahydrofolate + NADPH [RHEA:22812]
